CCN4: predicted functional interactions
Reactome functional interaction network. Organism: Homo sapiens.

CCN4 has a predicted functional interaction (classifier score) with CCN3 (0.93), CCN5 (0.90).